Erythritol degradation in Nitrospirillum amazonense

Class: Carbohydrate metabolism. Proteins placed by automatic annotation (unreviewed entries).

Member: L-erythrulose-1-phosphate isomerase (EC 5.3.1.33). Genes: tpiA (FBZ90_103237, A0A560HG69), tpiA (FBZ88_104263, A0A560K924)
  L-erythrulose 1-phosphate = D-erythrulose 4-phosphate [RHEA:49588]
